Transport, extracellular in Tsukamurella tyrosinosolvens DSM 44234
Subsystem of EMBL GEMs Tsukamurella tyrosinosolvens DSM 44234, a genome-scale metabolic model of Tsukamurella tyrosinosolvens DSM 44234. It holds 42 reactions and 32 genes.
The model file names no subsystems; reactions are grouped by the subsystem or pathway that their identifiers have in BiGG, VMH, KEGG or MetaCyc, so a group may be only a fragment of its pathway.

reaction | equation | compartment | EC | gene rule | PMID
4 aminobutyrate reversible transport in via proton symport | 4-Aminobutanoate [extracellular space] + H+ [extracellular space] <=> 4-Aminobutanoate [cytosol] + H+ [cytosol] | several | - | ABUE39_RS20205 [WP_068522760_1] or WP_068741474.1 or WP_068742294.1 | -
Acetaldehyde reversible transport | Acetaldehyde [extracellular space] <=> Acetaldehyde [cytosol] | several | - | none (spontaneous) | -
N-acetylneuraminate proton symport | N-Acetylneuraminate [extracellular space] + H+ [extracellular space] => N-Acetylneuraminate [cytosol] + H+ [cytosol] | several | - | ABUE39_RS08225 [WP_068524820_1] | -
2 oxoglutarate reversible transport via symport | 2-Oxoglutarate [extracellular space] + H+ [extracellular space] <=> 2-Oxoglutarate [cytosol] + H+ [cytosol] | several | - | WP_068742535.1 | -
L alanine reversible transport via proton symport | L-Alanine [extracellular space] + H+ [extracellular space] <=> L-Alanine [cytosol] + H+ [cytosol] | several | - | WP_068740660.1 or WP_068741464.1 or WP_068742237.1 | -
L arganine reversible transport via proton symport | L-Arginine [extracellular space] + H+ [extracellular space] => L-Arginine [cytosol] + H+ [cytosol] | several | - | WP_068741151.1 | -
ARGtiDF | L-Arginine [extracellular space] <=> L-Arginine [cytosol] | several | - | WP_068742562.1 | -
Aspartate transport via proton symport (2 H) | L-Aspartate [extracellular space] + 2 H+ [extracellular space] => L-Aspartate [cytosol] + 2 H+ [cytosol] | several | - | WP_082791439.1 | -
Butyrate transport via proton symport, reversible | Butyrate (n-C4:0) [extracellular space] + H+ [extracellular space] <=> Butyrate (n-C4:0) [cytosol] + H+ [cytosol] | several | - | - | -
Benzoate transport (diffusion) | Benzoate [extracellular space] <=> Benzoate [cytosol] | several | - | none (spontaneous) | -
Choline transport via proton symport | Choline [extracellular space] + H+ [extracellular space] <=> Choline [cytosol] + H+ [cytosol] | several | - | WP_068739363.1 | -
CO2 transporter via diffusion | CO2 [extracellular space] <=> CO2 [cytosol] | several | - | none (spontaneous) | -
Deoxyadenosine transport in via proton symport | Deoxyadenosine [extracellular space] + H+ [extracellular space] => Deoxyadenosine [cytosol] + H+ [cytosol] | several | - | WP_068740796.1 | -
Deoxycytidine transport in via proton symport | Deoxycytidine [extracellular space] + H+ [extracellular space] => Deoxycytidine [cytosol] + H+ [cytosol] | several | - | WP_068741121.1 | -
D lactate transport via proton symport | H+ [extracellular space] + D-Lactate [extracellular space] <=> H+ [cytosol] + D-Lactate [cytosol] | several | - | - | -
Deoxyribose transport via ABC system | ATP [cytosol] + H2O [cytosol] + Deoxyribose [extracellular space] => ADP [cytosol] + H+ [cytosol] + Phosphate [cytosol] + Deoxyribose [cytosol] | several | - | - | -
Fumarate transport via proton symport (2 H) | Fumarate [extracellular space] + 2 H+ [extracellular space] => Fumarate [cytosol] + 2 H+ [cytosol] | several | - | WP_082791439.1 | -
Glycine reversible transport via proton symport | Glycine [extracellular space] + H+ [extracellular space] <=> Glycine [cytosol] + H+ [cytosol] | several | - | WP_068741464.1 | -
Guanosine transport in via proton symport | Guanosine [extracellular space] + H+ [extracellular space] => Guanosine [cytosol] + H+ [cytosol] | several | - | WP_068740796.1 | -
Guanine reversible transport via proton symport | Guanine [extracellular space] + H+ [extracellular space] => Guanine [cytosol] + H+ [cytosol] | several | - | ABUE39_RS00215 [WP_068523343_1] | -
H2O transport via diffusion | H2O [extracellular space] <=> H2O [cytosol] | several | - | none (spontaneous) | -
H2St | Hydrogen sulfide [extracellular space] <=> Hydrogen sulfide [cytosol] | several | - | none (spontaneous) | -
Hypoxanthine reversible transport via proton symport | H+ [extracellular space] + Hypoxanthine [extracellular space] => H+ [cytosol] + Hypoxanthine [cytosol] | several | - | ABUE39_RS00215 [WP_068523343_1] | -
Potassium reversible transport  via proton symport | H+ [extracellular space] + Potassium [extracellular space] => H+ [cytosol] + Potassium [cytosol] | several | - | WP_068523167.1 or WP_068739950.1 or (WP_068523167.1 and WP_068739133.1) | -
Lactose transport via proton symport | H+ [extracellular space] + Lactose [extracellular space] <=> H+ [cytosol] + Lactose [cytosol] | several | - | - | -
L lysine reversible transport via proton symport | H+ [extracellular space] + L-Lysine [extracellular space] => H+ [cytosol] + L-Lysine [cytosol] | several | - | ABUE39_RS19055 [WP_068522497_1] | -
LYStiDF | L-Lysine [extracellular space] <=> L-Lysine [cytosol] | several | - | WP_068742562.1 | -
Malate transport via proton symport (2 H) | 2 H+ [extracellular space] + L-Malate [extracellular space] => 2 H+ [cytosol] + L-Malate [cytosol] | several | - | WP_082791439.1 | -
Sodium proton antiporter  HNA is 11 | Sodium [cytosol] + H+ [extracellular space] => H+ [cytosol] + Sodium [extracellular space] | several | - | ABUE39_RS21025 [WP_068522907_1] or mnhG [WP_068522911_1] or WP_068740706.1 or WP_068741405.1 or WP_068741654.1 or WP_068741835.1 or WP_082791541.1 or WP_082791573.1 | -
Ammonia reversible transport | Ammonium [extracellular space] <=> Ammonium [cytosol] | several | - | WP_068739527.1 (can also be spontaneous) | -
NO transport (diffusion) | Nitric oxide [extracellular space] <=> Nitric oxide [cytosol] | several | - | - | -
O2 transport  diffusion | O2 [extracellular space] <=> O2 [cytosol] | several | - | none (spontaneous) | -
Pantothenate reversible transport via proton symport | H+ [extracellular space] + (R)-Pantothenate [extracellular space] <=> H+ [cytosol] + (R)-Pantothenate [cytosol] | several | - | WP_068742151.1 | -
L proline reversible transport via proton symport | H+ [extracellular space] + L-Proline [extracellular space] <=> H+ [cytosol] + L-Proline [cytosol] | several | - | ABUE39_RS08225 [WP_068524820_1] or putP [WP_068526389_1] | -
Na+/Proline-L symporter | Sodium [extracellular space] + L-Proline [extracellular space] => Sodium [cytosol] + L-Proline [cytosol] | several | - | putP [WP_068526389_1] | -
Spermidine transport out via proton antiport | Spermidine [cytosol] + H+ [extracellular space] => H+ [cytosol] + Spermidine [extracellular space] | several | - | WP_068742558.1 | -
Succinate transport via proton symport (2 H) | 2 H+ [extracellular space] + Succinate [extracellular space] => 2 H+ [cytosol] + Succinate [cytosol] | several | - | WP_082791439.1 | -
Succinate transport via proton symport | H+ [extracellular space] + Succinate [extracellular space] <=> H+ [cytosol] + Succinate [cytosol] | several | - | ABUE39_RS20375 [WP_068522793_1] or WP_082791439.1 | -
Uridine transport in via proton symport | H+ [extracellular space] + Uridine [extracellular space] => H+ [cytosol] + Uridine [cytosol] | several | - | WP_068741121.1 | -
Xanthosine transport in via proton symport | H+ [extracellular space] + Xanthosine [extracellular space] <=> H+ [cytosol] + Xanthosine [cytosol] | several | - | WP_068740796.1 | -
Ornithine transport via diffusion | Ornithine [extracellular space] <=> Ornithine [cytosol] | several | - | WP_068742562.1 | -
Putrescine/ornithine antiporter | Ornithine [cytosol] + Putrescine [extracellular space] <=> Putrescine [cytosol] + Ornithine [extracellular space] | several | - | - | -

Genes: ABUE39_RS20205, WP_068741474.1, WP_068742294.1, ABUE39_RS08225, WP_068742535.1, WP_068740660.1, WP_068741464.1, WP_068742237.1, WP_068741151.1, WP_068742562.1, WP_082791439.1, WP_068739363.1, WP_068740796.1, WP_068741121.1, ABUE39_RS00215, WP_068523167.1, WP_068739950.1, WP_068739133.1, ABUE39_RS19055, ABUE39_RS21025, mnhG, WP_068740706.1, WP_068741405.1, WP_068741654.1, WP_068741835.1, WP_082791541.1, WP_082791573.1, WP_068739527.1, WP_068742151.1, putP, WP_068742558.1, ABUE39_RS20375